7-cyano-7-deazaguanine biosynthesis in Lyngbya aestuarii BL J

Class: Purine metabolism. Proteins placed by automatic annotation (unreviewed entries).

Member: 6-carboxytetrahydropterin synthase (EC 4.1.2.50). Genes: queD (M595_2218, U7QIW1)
  7,8-dihydroneopterin 3'-triphosphate + H2O = 6-carboxy-5,6,7,8-tetrahydropterin + triphosphate + acetaldehyde + 2 H(+) [RHEA:27966]
Member: 7-carboxy-7-deazaguanine synthase (EC 4.3.99.3). Genes: queE (M595_0323, U7QP66)
  6-carboxy-5,6,7,8-tetrahydropterin + H(+) = 7-carboxy-7-carbaguanine + NH4(+) [RHEA:27974]
Member: 7-cyano-7-deazaguanine synthase (EC 6.3.4.20). Genes: queC (M595_1650, U7QMA5)
  7-carboxy-7-carbaguanine + NH4(+) + 2 ATP = 7-cyano-7-carbaguanine + 2 AMP + 2 diphosphate + 2 H(+) [RHEA:27982]
